Phytohormone action > abscisic acid > biosynthesis > zeaxanthin epoxidase (ABA1)
Oryza alta, MapMan bin assignment (PLAZA 5.0)

Identifier: 11.1.1.1
Parent bin: Phytohormone action > abscisic acid > biosynthesis

Genes assigned to this bin (2):
- GWHGAZTO079503
- GWHGAZTO029813
